MapMan bin: Phytohormone action > signalling peptides > NCRP (non-cysteine-rich-peptide) category > IDL-peptide activity > IDA/IDL-precursor polypeptide
Species: Beta vulgaris subsp. vulgaris
Database: MapMan bin assignment (MapMan store resource 534)
Identifier: 11.10.1.5.1
Parent bin: Phytohormone action > signalling peptides > NCRP (non-cysteine-rich-peptide) category > IDL-peptide activity

Genes assigned to this bin (3):
- bv6_141150_tref
- bv6_133070_mwkk
- bv2_030140_keua
